Organism: Brenneria alni. Proteins placed by automatic annotation (unreviewed entries).

Other members. Genes: BIY29_13740 (A0A421DLU6)

Pathway: sucrose metabolism (glycan biosynthesis) in Brenneria alni.
